GDP-L-fucose biosynthesis via de novo pathway in Cupriavidus plantarum

Class: Nucleotide-sugar biosynthesis. Proteins placed by automatic annotation (unreviewed entries).

Sub-pathway: GDP-L-fucose from GDP-alpha-D-mannose
Step 2 of 2: GDP-L-fucose synthase (EC 1.1.1.271). Genes: fcl (C7419_105123, A0A316ELX6), fcl (C7419_1012206, A0A316F0X4)
  GDP-beta-L-fucose + NADP(+) = GDP-4-dehydro-alpha-D-rhamnose + NADPH + H(+) [RHEA:18885]
